A KEGG organism pathway
Organism: Cercocebus atys (sooty mangabey) (Eukaryotes > Animals > Mammals > Primates)
Derived from the reference map by orthology, which does not show that the pathway is active here.

Genes:
EEF1A1 (105589208): elongation factor 1-alpha [K03231]
EEF1A2 (105592320): elongation factor 1-alpha [K03231]
SENP2 (105573950): sentrin-specific protease 2 isoform X1 [K03345; EC 3.4.22.68]
NMD3 (105571922): 60S ribosomal export protein NMD3 [K07562]
RAN (105591055): GTP-binding nuclear protein Ran [K07936]
TPR (105579955): nucleoprotein TPR isoform X1 [K09291]
UBE2I (105573972): SUMO-conjugating enzyme UBC9 [K10577]
SUMO3 (105575540): small ubiquitin-related modifier 3 [K12160]
SUMO2 (105577740): small ubiquitin-related modifier 2 [K12160]
SUMO1 (105580054): small ubiquitin-related modifier 1 [K12160]
RANBP2 (105591200): E3 SUMO-protein ligase RanBP2 [K12172; EC 2.3.2.-]
DDX39B (105573466): spliceosome RNA helicase DDX39B [K12812; EC 5.6.2.7]
ACIN1 (105598779): apoptotic chromatin condensation inducer in the nucleus [K12875]
RBM8A (105592860): RNA-binding protein 8A [K12876]
MAGOHB (105588004): protein mago nashi [K12877]
MAGOH (105596022): protein mago nashi [K12877]
THOC1 (105583937): THO complex subunit 1 [K12878]
THOC2 (105586306): THO complex subunit 2 [K12879]
THOC3 (105581691): THO complex subunit 3 [K12880]
ALYREF (105588588): THO complex subunit 4 [K12881]
NCBP1 (105593061): nuclear cap-binding protein subunit 1 isoform X1 [K12882]
105572403: nuclear cap-binding protein subunit 2 [K12883]
NCBP2 (105575139): nuclear cap-binding protein subunit 2 [K12883]
EIF4A3 (105588634): eukaryotic initiation factor 4A-III [K13025; EC 5.6.2.7]
PNN (105589099): pinin [K13114]
SNUPN (105576158): snurportin-1 [K13151]
SRRM1 (105594974): serine/arginine repetitive matrix protein 1 [K13171]
THOC5 (105575702): THO complex subunit 5 [K13174]
THOC6 (105572059): THO complex subunit 6 [K13175]
THOC7 (105585648): THO complex subunit 7 [K13176]
SEC13 (105585780): protein SEC13 homolog isoform X1 [K14004]
NXF3 (105574326): nuclear RNA export factor 3 isoform X1 [K14284]
105574335: nuclear RNA export factor [K14284]
NXF1 (105577534): nuclear RNA export factor 1 isoform X1 [K14284]
105592070: nuclear RNA export factor [K14284]
NXT1 (105581989): NTF2-related export protein 1 [K14285]
NXT2 (105598458): NTF2-related export protein 2 isoform X1 [K14285]
XPOT (105600540): exportin-T [K14288]
XPO5 (105591269): exportin-5 [K14289]
XPO1 (105576440): exportin-1 isoform X1 [K14290]
PHAX (105599978): phosphorylated adapter RNA export protein [K14291]
KPNB1 (105579516): importin subunit beta-1 [K14293]
PYM1 (105587322): partner of Y14 and mago [K14294]
NUP50 (105586932): nuclear pore complex protein Nup50 [K14295]
NUP153 (105572581): nuclear pore complex protein Nup153 isoform X1 [K14296]
NUP98 (105578812): nuclear pore complex protein Nup98-Nup96 isoform X1 [K14297]
RAE1 (105585341): mRNA export factor [K14298]
SEH1L (105598943): nucleoporin SEH1 [K14299]
NUP133 (105574825): nuclear pore complex protein Nup133 isoform X1 [K14300]
NUP107 (105600502): nuclear pore complex protein Nup107 isoform X1 [K14301]
NUP37 (105573308): nucleoporin Nup37 isoform X1 [K14302]
NUP160 (105592835): nuclear pore complex protein Nup160 isoform X1 [K14303]
NUP85 (105577738): nuclear pore complex protein Nup85 isoform X1 [K14304]
NUP43 (105588821): nucleoporin Nup43 [K14305]
NUP62CL (105572394): nucleoporin-62 C-terminal-like protein isoform X1 [K14306]
NUP62 (105595315): nuclear pore glycoprotein p62 [K14306]
NUP58 (105597031): nucleoporin p58/p45 isoform X1 [K14307]
NUP54 (105576856): nucleoporin p54 isoform X1 [K14308]
NUP93 (105588290): nuclear pore complex protein Nup93 isoform X1 [K14309]
NUP205 (105589623): nuclear pore complex protein Nup205 isoform X1 [K14310]
NUP188 (105576209): nucleoporin NUP188 homolog isoform X1 [K14311]
NUP155 (105583523): nuclear pore complex protein Nup155 [K14312]
NUP35 (105580186): nucleoporin NUP53 [K14313]
NUP210 (105585810): nuclear pore membrane glycoprotein 210 isoform X1 [K14314]
NUP210L (105593485): LOW QUALITY PROTEIN: nuclear pore membrane glycoprotein 210-like [K14314]
NDC1 (105596017): nucleoporin NDC1 isoform X1 [K14315]
POM121L2 (105593191): POM121-like protein 2 [K14316]
105593367: nuclear envelope pore membrane protein POM 121C [K14316]
NUP214 (105576168): nuclear pore complex protein Nup214 isoform X1 [K14317]
NUP88 (105583153): nuclear pore complex protein Nup88 [K14318]
RANGAP1 (105572414): Ran GTPase-activating protein 1 [K14319]
AAAS (105580272): aladin [K14320]
NUP42 (105595434): nucleoporin-like protein 2 [K14321]
CASC3 (105579572): protein CASC3 [K14323]
SAP18 (105591953): histone deacetylase complex subunit SAP18 [K14324]
RNPS1 (105573381): RNA-binding protein with serine-rich domain 1 [K14325]
105585174: RNA-binding protein with serine-rich domain 1 [K14325]
UPF1 (105601715): regulator of nonsense transcripts 1 [K14326; EC 5.6.2.5, 5.6.2.3]
UPF2 (105597393): regulator of nonsense transcripts 2 [K14327]
UPF3A (105584972): regulator of nonsense transcripts 3 [K14328]
UPF3B (105598378): regulator of nonsense transcripts 3 [K14328]
KPNA5 (105581426): importin subunit alpha-6 isoform X1 [K15042]
KPNA6 (105595097): importin subunit alpha-7 [K15042]
105573053: importin subunit alpha-1/8 [K15043]
KPNA7 (105584378): importin subunit alpha-8 [K15043]
KPNA2 (105599316): importin subunit alpha-1 [K15043]
TNPO3 (105598560): transportin-3 [K15436]
CSE1L (105572300): exportin-2 [K18423]
XPO7 (105579247): exportin-7 [K18460]
105575531: ATP-dependent RNA helicase DDX19A-like [K18655; EC 5.6.2.7]
105589451: ATP-dependent RNA helicase DDX19B [K18655; EC 5.6.2.7]
GLE1 (105576222): nucleoporin GLE1 [K18723]
TNPO2 (105601526): transportin-2 [K18727]
TNPO1 (105599230): transportin-1 [K18752]
IPO8 (105601690): importin-8 [K18755]
IPO4 (105600238): importin-4 [K20221]
IPO5 (105574465): importin-5 [K20222]
IPO7 (105587522): importin-7 [K20223]
105591903: importin-7 [K20223]
IPO9 (105575383): importin-9 [K20224]
TMEM33 (105584818): transmembrane protein 33 [K20724]
KPNA3 (105587747): importin subunit alpha-4 [K23583]
KPNA4 (105598257): importin subunit alpha-3 isoform X1 [K23583]
KPNA1 (105589776): importin subunit alpha-5 isoform X1 [K23940]
AHCTF1 (105574967): protein ELYS [K25129]
IPO11 (105572000): importin-11 [K25201]
XPO4 (105591950): exportin-4 [K25203]
XPO6 (105598504): exportin-6 [K25204]

This pathway is Nucleocytoplasmic transport - Cercocebus atys (sooty mangabey).
KEGG pathway caty03013
Class: Genetic Information Processing > Translation

The exchange of molecules between the nucleus and cytoplasm is mediated through nuclear pore complexes (NPCs) embedded in the nuclear envelope. The NPC is composed of highly conserved, distinct structural modules: the inner pore ring, the cytoplasmic and nuclear rings as well as the cytoplasmic filaments and the nuclear basket. Nuclear transport receptors (e.g. importins and exportins) mediate translocation of cargos through the NPC. Cargo proteins harbouring a nuclear export signal (NES) bind to exportins and Ran-GTP to form an export complex in the nucleoplasm. Nuclear export of bulk mRNA is provided by the non-karyopherin transport proteins TAP-p15 in a Ran-GTP-independent manner. Several EJC factors are known to function in mRNA export.
